A KEGG organism pathway
Organism: Perognathus longimembris pacificus (Pacific pocket mouse) (Eukaryotes > Animals > Mammals > Rodents)
Genes are placed on KEGG's reference pathway by orthology. The organism may not use every step.

Interactions and regulation (reference wiring, genes placed by orthology)
Key: -> activation, -| inhibition, => induced expression, =| repressed expression, --- binding, -+- dissociation, ..> indirect effect, -/- lost interaction, ... state change.
Tshb/Cga -> Tshr
Tshr -> 125352423 [GNAS]/125353923 [GNAS]; Gnaq
Gnaq -> Plcb2 group (Plcb2, Plcb4, Plcb1, Plcb3)
Plcb2 group -> Diacylglycerol; D-myo-Inositol 1,4,5-trisphosphate
D-myo-Inositol 1,4,5-trisphosphate -> Itpr1/Itpr2/Itpr3
Diacylglycerol -> Prkca/Prkcb/Prkcg
Prkca/Prkcb/Prkcg -> Pax8; Creb1 group (Creb1, Atf2, Atf4, Creb3, Creb3l2, Creb3l3, Creb3l4, Creb3l1, Creb5, Atf6b)
Creb1 group => Tg
Pax8 => Tg
125352423 [GNAS]/125353923 [GNAS] -> Adcy1 group (Adcy1, Adcy2, Adcy3, Adcy4, Adcy5, Adcy6, Adcy7, Adcy8, Adcy9, 125345042 [ADCY4])
Adcy1 group -> 3',5'-Cyclic AMP
3',5'-Cyclic AMP -> Prkaca/Prkacb
Prkaca/Prkacb -> Pax8; Creb1 group
Asgr2/125365779 [ASGR1] --- Tg
Duoxa2 -> Duox2/Duox1
3-Iodo-L-tyrosine --- Tg
3,5-Diiodo-L-tyrosine --- Tg
Triiodothyronine --- Tg
Thyroxine --- Tg
Lrp2 --- Tg

Genes
Gsr (125339406): glutathione reductase (NADPH) [K00383; EC 1.8.1.7]
Tpo (125356021): thyroid peroxidase [K00431; EC 1.11.1.8]
Gpx3 (125342166): glutathione peroxidase [K00432; EC 1.11.1.9]
Gpx1 (125342585): glutathione peroxidase [K00432; EC 1.11.1.9]
Gpx6 (125352888): glutathione peroxidase [K00432; EC 1.11.1.9]
Gpx7 (125354299): glutathione peroxidase [K00432; EC 1.11.1.9]
Gpx2 (125363557): glutathione peroxidase [K00432; EC 1.11.1.9]
Gpx8 (125367641): glutathione peroxidase [K00432; EC 1.11.1.9]
Fxyd2 (125349609): sodium/potassium-transporting ATPase subunit gamma [K01538]
Atp1a3 (125338561): sodium/potassium-transporting ATPase subunit alpha-3 [K01539; EC 7.2.2.13]
Atp1a1 (125355464): sodium/potassium-transporting ATPase subunit alpha-1 [K01539; EC 7.2.2.13]
125359069: sodium/potassium-transporting ATPase subunit alpha-2 [K01539; EC 7.2.2.13]
Atp1a4 (125360159): sodium/potassium-transporting ATPase subunit alpha-4 [K01539; EC 7.2.2.13]
Atp1b3 (125342654): sodium/potassium-transporting ATPase subunit beta-3 [K01540]
125343057: sodium/potassium-transporting ATPase subunit beta [K01540]
Atp1b4 (125343594): protein ATP1B4 isoform X1 [K01540]
Atp1b1 (125360108): sodium/potassium-transporting ATPase subunit beta-1 [K01540]
Atp1b2 (125366115): sodium/potassium-transporting ATPase subunit beta-2 [K01540]
Prkca (125366443): LOW QUALITY PROTEIN: protein kinase C alpha type [K02677; EC 2.7.11.13]
Tshr (125363332): thyrotropin receptor [K04249]
Prkaca (125348811): cAMP-dependent protein kinase catalytic subunit alpha [K04345; EC 2.7.11.11]
Prkacb (125355340): LOW QUALITY PROTEIN: cAMP-dependent protein kinase catalytic subunit beta [K04345; EC 2.7.11.11]
Atf4 (125358158): cyclic AMP-dependent transcription factor ATF-4 [K04374]
Atf2 (125350538): LOW QUALITY PROTEIN: cyclic AMP-dependent transcription factor ATF-2 [K04450]
125352423: neuroendocrine secretory protein 55-like [K04632]
125353923: guanine nucleotide-binding protein G(s) subunit alpha isoforms XLas isoform X1 [K04632]
Gnaq (125340416): guanine nucleotide-binding protein G(q) subunit alpha [K04634]
Itpr1 (125358763): inositol 1,4,5-trisphosphate receptor type 1 isoform X1 [K04958]
Itpr2 (125342841): LOW QUALITY PROTEIN: inositol 1,4,5-trisphosphate receptor type 2 [K04959]
Itpr3 (125352691): inositol 1,4,5-trisphosphate receptor type 3 [K04960]
Tshb (125355732): thyrotropin subunit beta [K05251]
Plcb2 (125340765): 1-phosphatidylinositol 4,5-bisphosphate phosphodiesterase beta-2 isoform X1 [K05858; EC 3.1.4.11]
Plcb4 (125353265): 1-phosphatidylinositol 4,5-bisphosphate phosphodiesterase beta-4 isoform X1 [K05858; EC 3.1.4.11]
Plcb1 (125353267): 1-phosphatidylinositol 4,5-bisphosphate phosphodiesterase beta-1 isoform X1 [K05858; EC 3.1.4.11]
Plcb3 (125362680): 1-phosphatidylinositol 4,5-bisphosphate phosphodiesterase beta-3 isoform X1 [K05858; EC 3.1.4.11]
Creb1 (125350355): cyclic AMP-responsive element-binding protein 1 isoform X1 [K05870]
Lrp2 (125350586): low density lipoprotein-related protein 2 [K06233]
Adcy1 (125345732): adenylate cyclase type 1 [K08041; EC 4.6.1.1]
Adcy2 (125367715): adenylate cyclase type 2 [K08042; EC 4.6.1.1]
Adcy3 (125356676): adenylate cyclase type 3 isoform X1 [K08043; EC 4.6.1.1]
125345042: adenylate cyclase 4 [K08044; EC 4.6.1.1]
Adcy4 (125363469): LOW QUALITY PROTEIN: adenylate cyclase type 4 [K08044; EC 4.6.1.1]
Adcy5 (125351778): adenylate cyclase type 5 [K08045; EC 4.6.1.1]
Adcy6 (125365347): adenylate cyclase type 6 isoform X1 [K08046; EC 4.6.1.1]
Adcy7 (125358478): adenylate cyclase type 7 isoform X1 [K08047; EC 4.6.1.1]
Adcy8 (125360503): adenylate cyclase type 8 isoform X1 [K08048; EC 4.6.1.1]
Adcy9 (125340976): adenylate cyclase type 9 isoform X1 [K08049; EC 4.6.1.1]
Canx (125342170): calnexin isoform X1 [K08054]
Cga (125357664): glycoprotein hormones alpha chain [K08522]
Creb5 (125346776): cyclic AMP-responsive element-binding protein 5 isoform X1 [K09047]
Creb3 (125339860): cyclic AMP-responsive element-binding protein 3 isoform X1 [K09048]
Creb3l2 (125347188): cyclic AMP-responsive element-binding protein 3-like protein 2 [K09048]
Creb3l3 (125348600): cyclic AMP-responsive element-binding protein 3-like protein 3 [K09048]
Creb3l4 (125359105): cyclic AMP-responsive element-binding protein 3-like protein 4 [K09048]
Creb3l1 (125362185): cyclic AMP-responsive element-binding protein 3-like protein 1 isoform X1 [K09048]
Atf6b (125352747): cyclic AMP-dependent transcription factor ATF-6 beta isoform X1 [K09049]
Pax8 (125356089): paired box protein Pax-8 isoform X1 [K09293]
Nkx2-1 (125363347): homeobox protein Nkx-2.1 isoform X1 [K09342]
Foxe1 (125345814): forkhead box protein E1 [K09398]
Foxe3 (125355669): forkhead box protein E3 [K09398]
Hsp90b1 (125359316): endoplasmin [K09487]
Hspa5 (125348958): endoplasmic reticulum chaperone BiP [K09490; EC 5.6.1.10]
Pdia4 (125347290): protein disulfide-isomerase A4 [K09582; EC 5.3.4.1]
125365779: asialoglycoprotein receptor 1-like [K10063]
Asgr2 (125365649): asialoglycoprotein receptor 2 [K10064]
Tg (125360572): thyroglobulin [K10809]
Duox2 (125340532): dual oxidase [K13411; EC 1.6.3.1, 1.11.1.-]
Duox1 (125340795): dual oxidase [K13411; EC 1.6.3.1, 1.11.1.-]
Slc5a5 (125347717): solute carrier family 5 (sodium/iodide cotransporter), member 5 [K14385]
Slc26a4 (125346882): pendrin [K14702]
125364581: albumin-like [K16141]
125364583: LOW QUALITY PROTEIN: albumin-like [K16141]
Iyd (125357405): iodotyrosine deiodinase [K17231; EC 1.21.1.1]
Duoxa2 (125340438): dual oxidase maturation factor 2 [K17232]
Prkcb (125340531): protein kinase C beta type isoform X1 [K19662; EC 2.7.11.13]
Prkcg (125338673): protein kinase C gamma type [K19663; EC 2.7.11.13]
Ttr (125364070): transthyretin [K20731]
Serpina7 (125343002): thyroxine-binding globulin [K20734]

Name of this pathway: Thyroid hormone synthesis - Perognathus longimembris pacificus (Pacific pocket mouse)
KEGG pathway plop04918
Class: Organismal Systems > Endocrine system

Thyroid hormones triiodothyronine (T3) and thyroxine (T4) are essential for normal development, growth and metabolic homeostasis in all vertebrates, and synthesized in the thyroid gland. The functional unit of the thyroid gland is the follicle, delimited by a monolayer of thyrocytes. Polarized thyrocytes surround the follicular lumen; with their basal and apical surfaces facing the bloodstream and the lumen, respectively. To synthesize thyroid hormones, thyrocytes take up iodide at their basal side and concentrate it into the lumen. They also secrete in this lumen the specialized protein thyroglobulin (TG) which serves as a store for the hormones. In the follicular lumen oxidation of iodine, iodination of tyrosines (MIT, 3-monoiodotyrosine; DIT, 3,5-diiodotyrosine) and coupling of iodotyrosines takes place on tyrosine residues in TG, resulting in T3 and T4 synthesis. Iodinated TG is resorbed through the apical membrane and degraded to form T3/T4 in lysosomes; the T3/T4 is then secreted through the basal membrane.
